Organism: Zea mays
Source: MapMan bin assignment (MapMan store resource 537)

Genes assigned to this bin (1):
- LOC100125654 (ribonuclease III domain protein 1)

MapMan bin: RNA processing > organelle machinery > pre-RNA splicing > plastidial RNA splicing > ribonuclease (RNC1)
Identifier: 16.6.1.1.8
Parent bin: RNA processing > organelle machinery > pre-RNA splicing > plastidial RNA splicing
